L-proline degradation into L-glutamate in Desulfomicrobium orale DSM 12838

Class: Amino-acid degradation. Proteins placed by automatic annotation (unreviewed entries).

Sub-pathway: L-glutamate from L-proline
Step 2 of 2: L-glutamate gamma-semialdehyde dehydrogenase (EC 1.2.1.88). Genes: AXF15_04990 (A0A109W6Q7)
  L-glutamate 5-semialdehyde + NAD(+) + H2O = L-glutamate + NADH + 2 H(+) [RHEA:30235]
